Organism: Nordella HKS 07, genome GCF_011046735.1 (Alphaproteobacteria); 8 of 13 orthologous groups of one pathway present.

- PanB, Ketopantoate hydroxymethyltransferase (COG0413; EC 2.1.2.11): G5V57_RS22650 (WP_246737325.1, 254 aa), G5V57_RS24560 (WP_165170308.1, 272 aa)
  (6R)-5,10-methylene-5,6,7,8-tetrahydrofolate + 3-methyl-2-oxobutanoate + H2O = 2-dehydropantoate + (6S)-5,6,7,8-tetrahydrofolate
- PanE, Ketopantoate reductase (COG1893; EC 1.1.1.169): G5V57_RS12450 (WP_165167817.1, 327 aa), G5V57_RS21585 (WP_165169607.1, 323 aa)
  (R)-pantoate + NADP(+) = 2-dehydropantoate + NADPH + H(+)
- GadA, Aspartate 1-decarboxylase (COG0076; EC 4.1.1.11): G5V57_RS12345 (WP_206530307.1, 491 aa)
  L-aspartate + H(+) = beta-alanine + CO2
- PanC, Pantothenate synthetase (pantoate--beta-alanine ligase, AMP-forming) (COG0414; EC 6.3.2.1): G5V57_RS28405 (WP_165171668.1, 280 aa)
  (R)-pantoate + beta-alanine + ATP = (R)-pantothenate + AMP + diphosphate + H(+)
- CoaA, Pantothenate kinase (COG1072; EC 2.7.1.33): G5V57_RS11115 (WP_165167556.1, 316 aa)
  (R)-pantothenate + ATP = (R)-4'-phosphopantothenate + ADP + H(+)
- CoaBC, Phosphopantothenoylcysteine synthetase (COG0452; EC 4.1.1.36;EC 6.3.2.5): G5V57_RS13910 (WP_165174101.1, 413 aa)
  N-[(R)-4-phosphopantothenoyl]-L-cysteine + H(+) = (R)-4'-phosphopantetheine + CO2; (R)-4'-phosphopantothenate + L-cysteine + CTP = N-[(R)-4-phosphopantothenoyl]-L-cysteine + CMP + diphosphate + H(+)
- CoaD, Phosphopantetheine adenylyltransferase (COG0669; EC 2.7.7.3): G5V57_RS29240 (WP_165174320.1, 167 aa)
  (R)-4'-phosphopantetheine + ATP + H(+) = 3'-dephospho-CoA + diphosphate
- CoaE, Dephospho-CoA kinase (COG0237; EC 2.7.1.24): G5V57_RS11025 (WP_165167540.1, 196 aa)
  3'-dephospho-CoA + ATP = ADP + CoA + H(+)
Not found in this genome: PanD (COG0853), aPPS (COG1701), PanK (COG5146), PoK (COG1829), CAB4 (COG1019)

Pathway or system: Pantothenate/CoA biosynthesis.
